Organism: Cyanidioschyzon merolae
Source: MapMan bin assignment (Mercator4 X4, Ensembl Plants 39)

Genes assigned to this bin (1):
- CYME_CMS276C (exportin 1)

MapMan bin: Protein translocation > nucleus > nucleocytoplasmic transport > karyopherin beta transport receptors > XPO1 export karyopherin
Identifier: 23.5.1.2.8
Parent bin: Protein translocation > nucleus > nucleocytoplasmic transport > karyopherin beta transport receptors
